heme b biosynthesis I (aerobic)

Organism: Quercus lobata
Source: ValleyoakCyc enzyme list, placed on PMN pathways by enzyme name (computationally predicted pathway/genome database)

Steps:
1. uroporphyrinogen-III + 4 H+ => coproporphyrinogen III + 4 CO2 (EC 4.1.1.37; UROGENDECARBOX-RXN)
   enzyme: uroporphyrinogen decarboxylase, encoded by QL08P000399, QL08P064527
2. coproporphyrinogen III + dioxygen + 2 H+ => protoporphyrinogen IX + 2 CO2 + 2 H2O (EC 1.3.3.3; RXN0-1461)
   enzyme: coproporphyrinogen III oxidase, encoded by QL04P064724, QL04P064793, QL05P043498
3. protoporphyrinogen IX + 3 dioxygen => protoporphyrin IX + 3 hydrogen peroxide (EC 1.3.3.4; PROTOPORGENOXI-RXN)
   enzyme: protoporphyrinogen oxidase, encoded by QL02P071962, QL12P035018
4. protoporphyrin IX + Fe2+ => protoheme + 2 H+ (EC 4.98.1.1; PROTOHEMEFERROCHELAT-RXN; location: periplasm (sensu Gram-negative Bacteria), cytosol)
   enzyme: ferrochelatase, encoded by QL02P001469, QL10P038838

Genes (9): HEME1, HEME2, QL04P064724, QL04P064793, QL05P043498, HEMG2, QL12P035018, QL02P001469, FC2

Identifier: HEME-BIOSYNTHESIS-II
Pathway class: Heme b Biosynthesis
Part of: superpathay of heme b biosynthesis from glutamate
Linked pathways: heme b -> protoheme + (2E,6E)-farnesyl diphosphate + H2O => ferroheme o + diphosphate; uroporphyrinogen-III -> tetrapyrrole biosynthesis I (from glutamate)
Evidence in the reference record: experimental

Summary (from the reference record of this pathway):
General background: Heme (protoheme, heme b) is an iron-containing prosthetic group found in many essential proteins including cytochromes and heme-containing globins. It is a porphyrin member of the cyclic tetrapyrroles. It is biosynthesized as protoheme, but different derivatives of protoheme can be formed that differ in modifications to the porphyrin ring, including how it is bound to the protein, such as for instance in heme o or heme d. The protoheme biosynthetic pathway shown here for plants is generally found in archae and some bacteria (including ECOLI) [PMID 13680202] [PMID 12177321] [PMID 16093570]. In all these organisms the tetrapyrrole biosynthesis pathway starts with glutamate (see tetrapyrrole biosynthesis I (from glutamate)). Plants biosynthesize heme and compounds derived from heme via glutamate for various biological functions such as photosynthetic and respiratory cytochromes (energy transduction), oxidases (catalase, peroxidase) employed for scavenging reactive oxygen species (ROS), hemoglobin including leghemoglobin (oxygen homeostasis) and cytochrome P450 for the production of specialized (secondary) metabolites [PMID 17416636]. There is a similar pathway for the biosynthesis of heme in E.coli and several other species of bacteria. However, it includes an enzyme, anaerobic coproporphyrinogen III oxidase (EC 1.3.99.22), that can catalyze the transition from coproporphyrinogen III to protoporphyrinogen IX without the need for molecular oxygen. This enzyme is found in many bacteria, but does not appear to be present in archaea or eukarya (the only reference for the enzyme in a eukaryote is in the organism Tetrahymena thermophila, but this finding is based on sequence analysis alone, and has not been verified biochemically) [PMID 12114526]. About the pathway: There are several branchpoints along the way from glutamate to heme that give rise to various other essential, structural related compounds of heme. One branch point at uroporphyrinogen-III leads to biosynthesis of siroheme (see siroheme biosynthesis), a heme-like prosthetic group that is found in only two but indispensable plant enzymes, sulfite and nitrite reductases [PMID 9006913]. A second branch point at protoporphyrin IX leads to biosynthesis of chlorophyll in plants (see 3,8-divinyl-chlorophyllide a biosynthesis I (aerobic, light-dependent)) and bacteriochlorophyll in photosynthetic bacteria. Two enzymes at that branchpoint, i.e. ferrochelatase [PMID 17416636] and Mg-chelatase decide whether protoporphyrin IX is channeled towards Mg-containing chlorophyllides or Fe-containing hemes. The two ferrochelatases (FC1 and FC2) found in Arabidopsis thaliana have been identified and characterized. The difference in expression pattern and localization between the two ferrochelatases has been interpreted as a division of the corresponding function. FC1 has been shown to be co-expressed with the entry enzyme of the tetrapyrrole biosynthesis I (from glutamate), i.e. glutamyl-tRNA reductase (HEMA2) and is involved under normal conditions in heme biosynthesis in non-photosynthetic tissues. However, under oxidative stress, FC1 together with HEMA2 is induced in photosynthetic tissues and contributes to heme supply for defensive hemoproteins such as cytochrome P450's. The other cooperative pair, i.e. FC2 and HEMA1 is involved under normal conditions in heme biosynthesis in photosynthetic tissues [PMID 17416636]. Two more enzymes involved in the heme biosynthesis have been characterized in Arabidopsis thaliana so far. Coproporphyrinogen III oxidase, which forms protoporphyrinogen IX by oxidative decarboxylation and protoporphyrinogen oxidase generating protoporphyrin IX the aforementioned branchpoint compound of the pathway [PMID 8982084].
